7,8-dihydroneopterin triphosphate biosynthesis in Dyadobacter jiangsuensis

Class: Cofactor biosynthesis. Proteins placed by automatic annotation (unreviewed entries).

Sub-pathway: 7,8-dihydroneopterin triphosphate from GTP
Step 1 of 1: GTP cyclohydrolase I (EC 3.5.4.16). Genes: folE (CLV60_104448, A0A2P8G950)
  GTP + H2O = 7,8-dihydroneopterin 3'-triphosphate + formate + H(+) [RHEA:17473]
